Purine biosynthesis in Haloprofundus halobius SEDH52

Genome GCF_020097835.1 (Euryarchaeota); 17 of 20 orthologous groups present.

- PurF, Glutamine phosphoribosylpyrophosphate amidotransferase (COG0034; EC 2.4.2.14): LAQ74_RS04140 (WP_224335360.1, 502 aa)
  5-phospho-beta-D-ribosylamine + L-glutamate + diphosphate = 5-phospho-alpha-D-ribose 1-diphosphate + L-glutamine + H2O
- PurD, Phosphoribosylamine-glycine ligase (COG0151; EC 6.3.4.13): LAQ74_RS05480 (WP_224335841.1, 428 aa)
  5-phospho-beta-D-ribosylamine + glycine + ATP = N(1)-(5-phospho-beta-D-ribosyl)glycinamide + ADP + phosphate + H(+)
- PurU, Formyltetrahydrofolate hydrolase (COG0788; EC 3.5.1.10): LAQ74_RS01105 (WP_224333938.1, 325 aa)
  (6R)-10-formyltetrahydrofolate + H2O = (6S)-5,6,7,8-tetrahydrofolate + formate + H(+)
- PurL1, Phosphoribosylformylglycinamidine (FGAM) synthase, synthetase domain (COG0046; EC 6.3.5.3): LAQ74_RS09050 (WP_224332227.1, 703 aa)
  N(2)-formyl-N(1)-(5-phospho-beta-D-ribosyl)glycinamide + L-glutamine + ATP + H2O = 2-formamido-N(1)-(5-O-phospho-beta-D-ribosyl)acetamidine + L-glutamate + ADP + phosphate + H(+)
- PurL2, Phosphoribosylformylglycinamidine (FGAM) synthase, glutamine amidotransferase domain (COG0047; EC 6.3.5.3): LAQ74_RS01095 (WP_224333936.1, 224 aa)
  N(2)-formyl-N(1)-(5-phospho-beta-D-ribosyl)glycinamide + L-glutamine + ATP + H2O = 2-formamido-N(1)-(5-O-phospho-beta-D-ribosyl)acetamidine + L-glutamate + ADP + phosphate + H(+)
- PurS, Phosphoribosylformylglycinamidine (FGAM) synthase, PurS subunit (COG1828; EC 6.3.5.3): LAQ74_RS01100 (WP_224333937.1, 84 aa)
  N(2)-formyl-N(1)-(5-phospho-beta-D-ribosyl)glycinamide + L-glutamine + ATP + H2O = 2-formamido-N(1)-(5-O-phospho-beta-D-ribosyl)acetamidine + L-glutamate + ADP + phosphate + H(+)
- PurM, Phosphoribosylaminoimidazole (AIR) synthetase (COG0150; EC 6.3.3.1): LAQ74_RS05985 (WP_224336059.1, 322 aa)
  2-formamido-N(1)-(5-O-phospho-beta-D-ribosyl)acetamidine + ATP = 5-amino-1-(5-phospho-beta-D-ribosyl)imidazole + ADP + phosphate + H(+)
- PurK, Phosphoribosylaminoimidazole carboxylase (NCAIR synthetase) (COG0026; EC 6.3.4.18): LAQ74_RS08350 (WP_224337058.1, 391 aa)
  5-amino-1-(5-phospho-beta-D-ribosyl)imidazole + hydrogencarbonate + ATP = 5-carboxyamino-1-(5-phospho-D-ribosyl)imidazole + ADP + phosphate + 2 H(+)
- PurE, Phosphoribosylcarboxyaminoimidazole (NCAIR) mutase (COG0041; EC 5.4.99.18): LAQ74_RS08355 (WP_224337060.1, 205 aa)
  5-carboxyamino-1-(5-phospho-D-ribosyl)imidazole + H(+) = 5-amino-1-(5-phospho-D-ribosyl)imidazole-4-carboxylate
- PurC, Phosphoribosylaminoimidazole-succinocarboxamide (SAICAR) synthase (COG0152; EC 6.3.2.6): LAQ74_RS01110 (WP_224333939.1, 338 aa)
  5-amino-1-(5-phospho-D-ribosyl)imidazole-4-carboxylate + L-aspartate + ATP = (2S)-2-[5-amino-1-(5-phospho-beta-D-ribosyl)imidazole-4-carboxamido]succinate + ADP + phosphate + 2 H(+)
- PurB, Adenylosuccinate lyase (COG0015; EC 4.3.2.2): LAQ74_RS09395 (WP_224332292.1, 471 aa)
  (1) N(6)-(1,2-dicarboxyethyl)-AMP = fumarate + AMP. (2) (2S)-2-[5-amino-1-(5-phospho-beta-D-ribosyl)imidazole-4-carboxamido]succinate = 5-amino-1-(5-phospho-beta-D-ribosyl)imidazole-4-carboxamide + fumarate
- PurH, Phosphoribosylaminoimidazolecarboxamide formyltransferase (AICAR transformylase) (COG0138; EC 2.1.2.3): LAQ74_RS09390 (WP_224332291.1, 539 aa)
  (6R)-10-formyltetrahydrofolate + 5-amino-1-(5-phospho-beta-D-ribosyl)imidazole-4-carboxamide = 5-formamido-1-(5-phospho-D-ribosyl)imidazole-4-carboxamide + (6S)-5,6,7,8-tetrahydrofolate
- PurO, Archaeal IMP cyclohydrolase (COG3363; EC 3.5.4.10): LAQ74_RS15125 (WP_224333356.1, 191 aa)
  IMP + H2O = 5-formamido-1-(5-phospho-D-ribosyl)imidazole-4-carboxamide
- PurA, Adenylosuccinate synthase (COG0104; EC 6.3.4.4): LAQ74_RS08140 (WP_224336968.1, 444 aa)
  IMP + L-aspartate + GTP = N(6)-(1,2-dicarboxyethyl)-AMP + GDP + phosphate + 2 H(+)
- GuaB, IMP dehydrogenase/GMP reductase (COG0516; EC 1.1.1.205): LAQ74_RS07995 (WP_224336904.1, 497 aa)
  IMP + NAD(+) + H2O = XMP + NADH + H(+)
- GuaA1, GMP synthase, glutamine amidotransferase domain (COG0518; EC 6.3.5.2): LAQ74_RS11105 (WP_224332613.1, 183 aa), LAQ74_RS13940 (WP_224333139.1, 238 aa)
  XMP + L-glutamine + ATP + H2O = GMP + L-glutamate + AMP + diphosphate + 2 H(+)
- GuaA2, GMP synthase, PP-ATPase domain/subunit (COG0519; EC 6.3.5.2): LAQ74_RS01365 (WP_224333995.1, 305 aa)
  XMP + L-glutamine + ATP + H2O = GMP + L-glutamate + AMP + diphosphate + 2 H(+)
Not found in this genome: PurN (COG0299), PurT (COG0027), PurP (COG1759)
